chorismate biosynthesis I

Organism: Capsella grandiflora
Source: CgrandifloraCyc enzyme list, placed on PMN pathways by enzyme name (computationally predicted pathway/genome database)

Identifier: ARO-PWY
Synonyms: aromatic amino acid biosynthesis; shikimate pathway
Pathway class: Chorismate Biosynthesis
Sub-pathways: chorismate biosynthesis from 3-dehydroquinate; 3-dehydroquinate biosynthesis I
Linked pathways: D-erythrose 4-phosphate -> pentose phosphate pathway (non-oxidative branch)
Evidence in the reference record: computational

Summary (from the reference record of this pathway):
Chorismate is an important intermediate that leads to the biosyntrhesis of several essential metabolites, including the aromatic amino acids L-phenylalanine, L-tyrosine and L-tryptophan, vitamins E and K, ubiquinone and certain siderophores [PMID 4200844, 2279393]. In this pathway, which is often referred to as the shikimate pathway, chorismate is synthesized from the central metabolite D-erythrose 4-phosphate. The pathway is found in prokaryotes (mostly bacteria) and several eukaryotes, including ascomycete fungi, apicomplexans, plants and algae [PMID 16963634]. The presence of the pathway in many parasites and pathogens, but not in metazoa, makes it a prime drug target [PMID 17348836]. The broad-spectrum systemic herbicide glyphosate, which is used to kill weeds (known best under the tradename Roundup) is an inhibitor of the enzyme 5-enolpyruvylshikimate-3-phosphate synthase (EC 2.5.1.19), which catalyzes a reaction in the pathway (the condensation of shikimate 3-phosphate and phosphoenolpyruvate to form 5-enolpyruvoyl-shikimate 3-phosphate). The organization and structure of the shikimate pathway enzymes varies between taxonomic groups [PMID 2824247], with a differential distribution of fused genes. In most prokaryotes the seven shikimate pathway enzymes are encoded as separate polypeptides. The plant enzymes (which are nucleus encoded, but assumed to function within the plastid) are also encoded as separate polypeptides, with the exception of AroD and AroE that have fused to a single bifunctional polypeptide. In contrast, all fungi, as well as the apicomplexan Toxoplasma gondii, possess a pentafunctional supergene which includes conserved domains homologous to the genes (in fusion order) AroB, AroA, AroL/K, AroD, and AroE [PMID 2825635, 14711585]. In Escherichia coli, the first reaction in the pathway is catalyzed by three separate enzymes, each of which is subject to feedback inhibition by one of the three amino acids that are synthesized from chorismate - L-phenylalanine, L-tyrosine and L-tryptophan. The enzyme subject to regulation by tryptophan (encoded by aroH) cannot be inhibited more than 60 percent, ensuring that sufficient enzymatic activity is present to permit synthesis of the other four metabolites synthesized from chorismate even in the presence of all three amino acids.

Steps:
[3-dehydroquinate biosynthesis I]
1. phosphoenolpyruvate + D-erythrose 4-phosphate + H2O => 3-deoxy-D-arabino-heptulosonate 7-phosphate + phosphate (EC 2.5.1.54; DAHPSYN-RXN)
   enzyme: 3-deoxy-7-phosphoheptulonate synthase, encoded by Cagra.5414s0026, Cagra.0844s0046, Cagra.0114s0061
2. 3-deoxy-D-arabino-heptulosonate 7-phosphate => 3-dehydroquinate + phosphate (EC 4.2.3.4; 3-DEHYDROQUINATE-SYNTHASE-RXN)
   enzyme: 3-dehydroquinate synthase, encoded by Cagra.10427s0021
[chorismate biosynthesis from 3-dehydroquinate]
3. 3-dehydroquinate => H2O + 3-dehydroshikimate (EC 4.2.1.10; 3-DEHYDROQUINATE-DEHYDRATASE-RXN)
   enzyme: 3-dehydroquinate dehydratase, encoded by Cagra.0922s0012, Cagra.24395s0005
4. H+ + 3-dehydroshikimate + NADPH => shikimate + NADP+ (EC 1.1.1.25; SHIKIMATE-5-DEHYDROGENASE-RXN)
   enzyme: shikimate dehydrogenase, encoded by Cagra.0922s0012, Cagra.24395s0005
5. shikimate + ATP => H+ + shikimate 3-phosphate + ADP (EC 2.7.1.71; SHIKIMATE-KINASE-RXN)
   enzyme: shikimate kinase, encoded by Cagra.0964s0004, Cagra.2374s0044
6. shikimate 3-phosphate + phosphoenolpyruvate => 5-enolpyruvoyl-shikimate 3-phosphate + phosphate (EC 2.5.1.19; 2.5.1.19-RXN)
   enzyme: 3-phosphoshikimate 1-carboxyvinyltransferase, encoded by Cagra.0698s0031
7. 5-enolpyruvoyl-shikimate 3-phosphate => phosphate + chorismate (EC 4.2.3.5; CHORISMATE-SYNTHASE-RXN)
   enzyme: chorismate synthase, encoded by Cagra.0932s0015

Genes (10): Cagra.5414s0026, Cagra.0844s0046, Cagra.0114s0061, Cagra.10427s0021, Cagra.0922s0012, Cagra.24395s0005, Cagra.0964s0004, Cagra.2374s0044, Cagra.0698s0031, Cagra.0932s0015
